A KEGG organism pathway
Organism: Fusobacterium pseudoperiodonticum (Prokaryotes > Bacteria > Fusobacteriota > Fusobacterium)
Derived from the reference map by orthology, which does not show that the pathway is active here.

Genes:
* CTM68_01025: RNA polymerase subunit sigma [K03086]
* rpoD (CTM68_01030): RNA polymerase sigma factor RpoD [K03086]
* rpoN (CTM68_00345): RNA polymerase sigma-54 factor [K03092]

Name of this pathway: Flagellar assembly - Fusobacterium pseudoperiodonticum
KEGG pathway fpd02040
Class: Cellular Processes > Cell motility
